D-alanine biosynthesis in Luteimonas terrae

Class: Amino-acid biosynthesis. Proteins placed by automatic annotation (unreviewed entries).

Sub-pathway: D-alanine from L-alanine
Step 1 of 1: alanine racemase (EC 5.1.1.1). Genes: alr (E2F49_02540, A0A4V6PLV8)
  L-alanine = D-alanine [RHEA:20249]
